Organism: Amphritea balenae. Proteins placed by automatic annotation (unreviewed entries).

Member: 3-deoxy-8-phosphooctulonate synthase (EC 2.5.1.55). Genes: kdsA (EHS89_07545, A0A3P1ST35)
  D-arabinose 5-phosphate + phosphoenolpyruvate + H2O = 3-deoxy-alpha-D-manno-2-octulosonate-8-phosphate + phosphate [RHEA:14053]

Pathway: lipopolysaccharide biosynthesis (bacterial outer membrane biogenesis) in Amphritea balenae.
